Glycolysis in Armillaria ostoyae

Class: Carbohydrate degradation. Proteins placed by automatic annotation (unreviewed entries).

Sub-pathway: D-glyceraldehyde 3-phosphate and glycerone phosphate from D-glucose
Step 1 of 4: hexokinase (EC 2.7.1.1). Genes: ARMOST_13685 (A0A284RNK4)
  a D-hexose + ATP = a D-hexose 6-phosphate + ADP + H(+) [RHEA:22740]
  D-fructose + ATP = D-fructose 6-phosphate + ADP + H(+) [RHEA:16125]
Step 2 of 4: glucose-6-phosphate isomerase (EC 5.3.1.9). Genes: pgi (ARMOST_07854, A0A284R6Z0)
  alpha-D-glucose 6-phosphate = beta-D-fructose 6-phosphate [RHEA:11816]
Step 3 of 4: 6-phosphofructokinase (EC 2.7.1.11). Genes: ARMOST_12999 (A0A284RLJ4)
  beta-D-fructose 6-phosphate + ATP = beta-D-fructose 1,6-bisphosphate + ADP + H(+) [RHEA:16109]
Step 4 of 4: fructose-bisphosphate aldolase (EC 4.1.2.13). Genes: ARMOST_04454 (A0A284QXC5), ARMOST_09970 (A0A284RCZ1)
  beta-D-fructose 1,6-bisphosphate = D-glyceraldehyde 3-phosphate + dihydroxyacetone phosphate [RHEA:14729]

Sub-pathway: D-glyceraldehyde 3-phosphate from glycerone phosphate
Step 1 of 1: triose-phosphate isomerase (EC 5.3.1.1). Genes: ARMOST_09438 (A0A284RBG3)
  D-glyceraldehyde 3-phosphate = dihydroxyacetone phosphate [RHEA:18585]

Sub-pathway: pyruvate from D-glyceraldehyde 3-phosphate
Step 1 of 5: glyceraldehyde-3-phosphate dehydrogenase (phosphorylating) (EC 1.2.1.12); glyceraldehyde-3-phosphate dehydrogenase (NAD(P)(+)) (phosphorylating) (EC 1.2.1.59). Genes: ARMOST_14637 (A0A284RR68)
  D-glyceraldehyde 3-phosphate + phosphate + NAD(+) = (2R)-3-phospho-glyceroyl phosphate + NADH + H(+) [RHEA:10300]
Step 3 of 5: phosphoglycerate mutase (2,3-diphosphoglycerate-dependent) (EC 5.4.2.11); phosphoglycerate mutase (2,3-diphosphoglycerate-independent) (EC 5.4.2.12). Genes: ARMOST_09838 (A0A284RCM1)
  (2R)-2-phosphoglycerate = (2R)-3-phosphoglycerate [RHEA:15901]
Step 4 of 5: phosphopyruvate hydratase (EC 4.2.1.11). Genes: ARMOST_19187 (A0A284S3V2)
  (2R)-2-phosphoglycerate = phosphoenolpyruvate + H2O [RHEA:10164]
Step 5 of 5: pyruvate kinase (EC 2.7.1.40). Genes: ARMOST_08860 (A0A284R9W7)
  pyruvate + ATP = phosphoenolpyruvate + ADP + H(+) [RHEA:18157]

Not placed at a step:
Other members. Genes: ARMOST_04951 (A0A284QYT0)
